Pyrimidine salvage in Psychroserpens ponticola MSW6

Genome GCF_023556315.2 (Bacteroidota); 9 of 11 orthologous groups present.

- Cdd, Cytidine deaminase (COG0295; EC 3.5.4.5): MUN68_RS13145 (WP_249996018.1, 160 aa)
- Upp, Uracil phosphoribosyltransferase (COG0035; EC 2.4.2.9): MUN68_RS16395 (WP_249992933.1, 219 aa)
- PyrR, Uracil phosphoribosyltransferase (COG2065; EC 2.4.2.9): MUN68_RS04625 (WP_249997198.1, 167 aa), MUN68_RS06055 (WP_249995768.1, 179 aa)
- Udk, Uridine kinase (COG0572; EC 2.7.1.48): MUN68_RS03610 (WP_249995356.1, 202 aa)
- DeoA, Thymidine phosphorylase (COG0213; EC 2.4.2.4): MUN68_RS10440 (WP_249996602.1, 432 aa)
- NrdB, Ribonucleotide reductase beta subunit (COG0208; EC 1.17.4.1): MUN68_RS00380 (WP_249996373.1, 329 aa)
- NrdA, Ribonucleotide reductase alpha subunit (COG0209; EC 1.17.4.1): MUN68_RS00375 (WP_249996372.1, 825 aa)
- Tdk, Thymidine kinase (COG1435; EC 2.7.1.21): MUN68_RS17160 (WP_249996920.1, 215 aa)
- Udp, Uridine phosphorylase (COG2820; EC 2.4.2.3): MUN68_RS07045 (WP_249994359.1, 290 aa)
Not found in this genome: SsnA (COG0402), URH1 (COG1957)
